A KEGG organism pathway
Organism: Stenotrophomonas muris (Prokaryotes > Bacteria > other Gammaproteobacteria > Stenotrophomonas)
Projected from a reference pathway through KEGG orthologs, so not all of it need apply to this organism.
Only part of this genome's gene assignments is listed here.

Interactions and regulation (reference wiring, genes placed by orthology):
- Key: -> activation, -| inhibition, => induced expression, =| repressed expression, --- binding, -+- dissociation, ..> indirect effect, -/- lost interaction, ... state change.
- beta-Lactam antibiotics -| mrdA

Genes:
- nagZ (ACUVWM_15330): beta-N-acetylhexosaminidase [K01207; EC 3.2.1.52]
- mrdA (ACUVWM_17920): penicillin-binding protein 2 [K05515; EC 3.4.16.4]

This pathway is beta-Lactam resistance - Stenotrophomonas muris.
KEGG pathway smud01501
Class: Human Diseases > Drug resistance: antimicrobial
